Lipoate biosynthesis in Aerosticca soli Dysh456

Genome GCF_003967035.1 (Gammaproteobacteria); 2 of 3 orthologous groups present.

- LipA, Lipoate synthase (COG0320; EC 2.8.1.8): ALSL_RS11225 (WP_126539209.1, 331 aa)
  [[Fe-S] cluster scaffold protein carrying a second [4Fe-4S](2+) cluster] + N(6)-octanoyl-L-lysyl-[protein] + 2 oxidized [2Fe-2S]-[ferredoxin] + 2 S-adenosyl-L-methionine + 4 H(+) = [[Fe-S] cluster scaffold protein] + N(6)-[(R)-dihydrolipoyl]-L-lysyl-[protein] + 4 Fe(3+) + 2 hydrogen sulfide + 2 5'-deoxyadenosine + 2 L-methionine + 2 reduced [2Fe-2S]-[ferredoxin]
- LipB, Lipoate-protein ligase B (COG0321; EC 2.3.1.181): ALSL_RS11230 (WP_126539211.1, 226 aa)
  octanoyl-[ACP] + L-lysyl-[protein] = N(6)-octanoyl-L-lysyl-[protein] + holo-[ACP] + H(+)
Not found in this genome: LplA (COG0095)
